A KEGG organism pathway
Organism: Campylobacter jejuni subsp. jejuni NCTC 11168 = ATCC 700819 (Prokaryotes > Bacteria > Campylobacterota > Campylobacter)
Projected from a reference pathway through KEGG orthologs, so not all of it need apply to this organism.

[Reaction sequence 1]
1) Phosphatidate => CDP-diacylglycerol. CTP + Phosphatidate <=> Diphosphate + CDP-diacylglycerol (R01799, EC 2.7.7.41). Catalysed by phosphatidate cytidylyltransferase: cdsA (Cj1347c).
2) CDP-diacylglycerol => Phosphatidylserine. CDP-diacylglycerol + L-Serine <=> CMP + Phosphatidylserine (R01800, EC 2.7.8.8). Catalysed by CDP-diacylglycerol---serine O-phosphatidyltransferase: pssA (Cj1114c).
3) Phosphatidylserine => Phosphatidylethanolamine. Phosphatidylserine <=> Phosphatidylethanolamine + CO2 (R02055, EC 4.1.1.65). Catalysed by phosphatidylserine decarboxylase: psd (Cj0847), Cj1115c.

[Further reactions]
1,2-Diacyl-sn-glycerol => Phosphatidate. ATP + 1,2-Diacyl-sn-glycerol <=> ADP + Phosphatidate (R02240, EC 2.7.1.107). Catalysed by diacylglycerol kinase (ATP): dgkA (Cj0257).
Phosphatidylcholine => 1-Acyl-sn-glycero-3-phosphocholine. Phosphatidylcholine + H2O <=> 1-Acyl-sn-glycero-3-phosphocholine + Fatty acid (R01315, EC 3.1.1.4). Catalysed by phospholipase A1/A2: pldA (Cj1351).
Phosphatidylcholine => 2-Acyl-sn-glycero-3-phosphocholine. Phosphatidylcholine + H2O <=> 2-Acyl-sn-glycero-3-phosphocholine + Fatty acid (R01316, EC 3.1.1.32). Catalysed by phospholipase A1/A2: pldA.
sn-Glycerol 3-phosphate <=> Glycerone phosphate. sn-Glycerol 3-phosphate + NAD+ <=> Glycerone phosphate + NADH + H+ (R00842, EC 1.1.1.94). Catalysed by glycerol-3-phosphate dehydrogenase (NAD(P)+): gpsA (Cj1196c).
1-Acyl-sn-glycerol 3-phosphate => Phosphatidate. Phosphatidate + CoA <=> 1-Acyl-sn-glycerol 3-phosphate + Acyl-CoA (R02241, EC 2.3.1.51). Catalysed by 1-acyl-sn-glycerol-3-phosphate acyltransferase: plsC (Cj0516).
sn-Glycerol 3-phosphate <=> Glycerone phosphate. sn-Glycerol 3-phosphate + NADP+ <=> Glycerone phosphate + NADPH + H+ (R00844, EC 1.1.1.94). Catalysed by glycerol-3-phosphate dehydrogenase (NAD(P)+): gpsA.
sn-Glycerol 3-phosphate => 1-Acyl-sn-glycerol 3-phosphate. Acyl phosphate + sn-Glycerol 3-phosphate <=> 1-Acyl-sn-glycerol 3-phosphate + Orthophosphate (R12241, EC 2.3.1.275). Catalysed by acyl phosphate:glycerol-3-phosphate acyltransferase: Cj0357c.
Phosphatidylserine => 2-Acyl-sn-glycero-3-phosphoserine. Phosphatidylserine + H2O <=> 2-Acyl-sn-glycero-3-phosphoserine + Fatty acid (R04034, EC 3.1.1.32). Catalysed by phospholipase A1/A2: pldA.
Phosphatidylethanolamine => 1-Acyl-sn-glycero-3-phosphoethanolamine. Phosphatidylethanolamine + H2O <=> 1-Acyl-sn-glycero-3-phosphoethanolamine + Fatty acid (R02053, EC 3.1.1.4). Catalysed by phospholipase A1/A2: pldA.
Phosphatidylethanolamine => 2-Acyl-sn-glycero-3-phosphoethanolamine. Phosphatidylethanolamine + H2O <=> 2-Acyl-sn-glycero-3-phosphoethanolamine + Fatty acid (R02054, EC 3.1.1.32). Catalysed by phospholipase A1/A2: pldA.
2-Acyl-sn-glycero-3-phosphoethanolamine => Phosphatidylethanolamine. Acyl-[acyl-carrier protein] + 2-Acyl-sn-glycero-3-phosphoethanolamine <=> Acyl-carrier protein + Phosphatidylethanolamine (R04864, EC 2.3.1.40). Catalysed by acyl-[acyl-carrier-protein]-phospholipid O-acyltransferase / long-chain-fatty-acid--[acyl-carrier-protein] ligase: aas (Cj0938c).
CDP-diacylglycerol => Phosphatidylglycerophosphate. CDP-diacylglycerol + sn-Glycerol 3-phosphate <=> CMP + Phosphatidylglycerophosphate (R01801, EC 2.7.8.5). Catalysed by CDP-diacylglycerol---glycerol-3-phosphate 3-phosphatidyltransferase: pgsA (Cj1067).
Phosphatidylglycerophosphate => Phosphatidylglycerol. Phosphatidylglycerophosphate + H2O <=> Phosphatidylglycerol + Orthophosphate (R02029, EC 3.1.3.27). Catalysed by phosphatidylglycerophosphatase A: pgpA (Cj1610).

Name of this pathway: Glycerophospholipid metabolism - Campylobacter jejuni subsp. jejuni NCTC 11168 = ATCC 700819
KEGG pathway cje00564
Class: Metabolism > Lipid metabolism

[Modules complete in this genome]
Phosphatidylethanolamine (PE) biosynthesis, PA => PS => PE (M00093)
